One subsystem of EMBL GEMs Salimicrobium flavidum DSM 23127, a genome-scale metabolic model of Salimicrobium flavidum DSM 23127: 61 reactions and 1 gene.
The model file names no subsystems; reactions are grouped by the subsystem or pathway that their identifiers have in BiGG, VMH, KEGG or MetaCyc, so a group may be only a fragment of its pathway.

reaction | equation | compartment | EC | gene rule | PMID
23cAMP transport via diffusion (extracellular to periplasm) | 2',3'-Cyclic AMP [extracellular space] ⇌ 2',3'-Cyclic AMP [periplasm] | several | - | - | -
23cCMP transport via diffusion (extracellular to periplasm) | 2',3'-Cyclic CMP [extracellular space] ⇌ 2',3'-Cyclic CMP [periplasm] | several | - | - | -
23cGMP transport via diffusion (extracellular to periplasm) | 2',3'-Cyclic GMP [extracellular space] ⇌ 2',3'-Cyclic GMP [periplasm] | several | - | - | -
23cUMP transport via diffusion (extracellular to periplasm) | 2',3'-Cyclic UMP [extracellular space] ⇌ 2',3'-Cyclic UMP [periplasm] | several | - | - | -
LalaDgluMdapDala (pentapeptide) transport via diffusion (extracellular to periplasm) | L-alanine-D-glutamate-meso-2,6-diaminoheptanedioate-D-alanine [extracellular space] ⇌ L-alanine-D-glutamate-meso-2,6-diaminoheptanedioate-D-alanine [periplasm] | several | - | - | -
5-Dehydro-D-gluconate transport via diffusion (extracellular to periplasm) | 5-Dehydro-D-gluconate [extracellular space] ⇌ 5-Dehydro-D-gluconate [periplasm] | several | - | - | -
Acetate transport via diffusion (extracellular to periplasm) | Acetate [extracellular space] ⇌ Acetate [periplasm] | several | - | WP_076559535.1 | -
GlcNAc-anhMurNAc transport via diffusion (extracellular to periplasm) | N-Acetyl-D-glucosamine(anhydrous)N-Acetylmuramic acid [extracellular space] ⇌ N-Acetyl-D-glucosamine(anhydrous)N-Acetylmuramic acid [periplasm] | several | - | - | -
L-aspartate transport via diffusion (extracellular to periplasm) | L-Aspartate [extracellular space] ⇌ L-Aspartate [periplasm] | several | - | - | -
Butyrate transport via diffusion (extracellular to periplasm) | Butyrate (n-C4:0) [extracellular space] ⇌ Butyrate (n-C4:0) [periplasm] | several | - | WP_076559535.1 | -
Calcium (Ca+2) transport via diffusion (extracellular to periplasm) | Calcium [extracellular space] ⇌ Calcium [periplasm] | several | 3.6.3.8 | WP_076559535.1 | -
Cadmium (Cd+2) transport via diffusion (extracellular to periplasm) | Cadmium [extracellular space] ⇌ Cadmium [periplasm] | several | - | WP_076559535.1 | -
Chloride (Cl-1) transport via diffusion (extracellular to periplasm) | Chloride [extracellular space] ⇌ Chloride [periplasm] | several | - | WP_076559535.1 | -
CO2 transport via diffusion (extracellular to periplasm) | CO2 [extracellular space] ⇌ CO2 [periplasm] | several | - | WP_076559535.1 | -
Cobalt (Co+2) transport via diffusion (extracellular to periplasm) | Co2+ [extracellular space] ⇌ Co2+ [periplasm] | several | - | WP_076559535.1 | -
L-carnitine transport via diffusion (extracellular to periplasm) | L-Carnitine [extracellular space] ⇌ L-Carnitine [periplasm] | several | - | - | -
Copper (Cu+2) transport via diffusion (extracellular to periplasm) | Cu2+ [extracellular space] ⇌ Cu2+ [periplasm] | several | - | WP_076559535.1 | -
Copper (Cu+1) transport via diffusion (extracellular to periplasm) | Cu+ [extracellular space] ⇌ Cu+ [periplasm] | several | - | WP_076559535.1 | -
D-Alanine transport via diffusion (extracellular to periplasm) | D-Alanine [extracellular space] ⇌ D-Alanine [periplasm] | several | - | - | -
D-arabinose transport via diffusion (extracellular to periplasm) | D Arabinose [extracellular space] ⇌ D Arabinose [periplasm] | several | - | - | -
Decanoate transport via diffusion (extracellular to periplasm) | Decanoate (n-C10:0) [extracellular space] ⇌ Decanoate (n-C10:0) [periplasm] | several | - | - | -
Ethanol transport via diffusion (extracellular to periplasm) | Ethanol [extracellular space] ⇌ Ethanol [periplasm] | several | - | WP_076559535.1 | -
Iron (II) transport via diffusion (extracellular to periplasm) | Fe2+ [extracellular space] ⇌ Fe2+ [periplasm] | several | - | WP_076559535.1 | -
Iron (III) transport via diffusion (extracellular to periplasm) | Fe3+ [extracellular space] ⇌ Fe3+ [periplasm] | several | - | WP_076559535.1 | -
Formate transport via diffusion (extracellular to periplasm) | Formate [extracellular space] ⇌ Formate [periplasm] | several | - | WP_076559535.1 | -
D-glucarate transport via diffusion (extracellular to periplasm) | D-Glucarate [extracellular space] ⇌ D-Glucarate [periplasm] | several | - | - | -
Glucose transport via diffusion (extracellular to periplasm) | D-Glucose [extracellular space] ⇌ D-Glucose [periplasm] | several | - | - | -
D-glucuronat transport via diffusion (extracellular to periplasm) | D-Glucuronate [extracellular space] ⇌ D-Glucuronate [periplasm] | several | - | WP_076559535.1 | -
L-glutamate transport via diffusion (extracellular to periplasm) | L-Glutamate [extracellular space] ⇌ L-Glutamate [periplasm] | several | - | - | -
Glycerol-3-phosphate transport via diffusion (extracellular to periplasm) | Glycerol 3-phosphate [extracellular space] ⇌ Glycerol 3-phosphate [periplasm] | several | - | - | -
Glycerol transport via diffusion (extracellular to periplasm) | Glycerol [extracellular space] ⇌ Glycerol [periplasm] | several | - | WP_076559535.1 | -
Guanosine transport via diffusion (extracellular to periplasm) | Guanosine [extracellular space] ⇌ Guanosine [periplasm] | several | - | - | -
H2O transport via diffusion (extracellular to periplasm) | H2O [extracellular space] ⇌ H2O [periplasm] | several | - | WP_076559535.1 (can also be spontaneous) | -
Hydrogen transport via diffusion (extracellular to periplasm) | H2 [extracellular space] ⇌ H2 [periplasm] | several | - | WP_076559535.1 | -
Proton transport via diffusion (extracellular to periplasm) | H+ [extracellular space] ⇌ H+ [periplasm] | several | - | WP_076559535.1 | -
Hypoxanthine transport via diffusion (extracellular to periplasm) | Hypoxanthine [extracellular space] ⇌ Hypoxanthine [periplasm] | several | - | WP_076559535.1 | -
L-isoleucine transport via diffusion (extracellular to periplasm) | L-Isoleucine [extracellular space] ⇌ L-Isoleucine [periplasm] | several | - | WP_076559535.1 | -
Potassium transport via diffusion (extracellular to periplasm) | Potassium [extracellular space] ⇌ Potassium [periplasm] | several | - | WP_076559535.1 | -
L-leucine transport via diffusion (extracellular to periplasm) | L-Leucine [extracellular space] ⇌ L-Leucine [periplasm] | several | - | WP_076559535.1 | -
L-lysine transport via diffusion (extracellular to periplasm) | L-Lysine [extracellular space] ⇌ L-Lysine [periplasm] | several | - | WP_076559535.1 | -
Methanol transport via diffusion (extracellular to periplasm) | Methanol [extracellular space] ⇌ Methanol [periplasm] | several | - | WP_076559535.1 | -
Magnesium (Mg+2) transport via diffusion (extracellular to periplasm) | Magnesium [extracellular space] ⇌ Magnesium [periplasm] | several | - | WP_076559535.1 | -
Manganese (Mn+2) transport via diffusion (extracellular to periplasm) | Mn2+ [extracellular space] ⇌ Mn2+ [periplasm] | several | - | WP_076559535.1 | -
Methanesulfonate transport via diffusion (extracellular to periplasm) | Methanesulfonate [extracellular space] ⇌ Methanesulfonate [periplasm] | several | - | WP_076559535.1 | -
Sodium transport via diffusion (extracellular to periplasm) | Sodium [extracellular space] ⇌ Sodium [periplasm] | several | - | WP_076559535.1 | -
Ammonia transport via diffusion (extracellular to periplasm) | Ammonium [extracellular space] ⇌ Ammonium [periplasm] | several | - | WP_076559535.1 (can also be spontaneous) | -
Nickel transport via diffusion (extracellular to periplasm) | Nickel [extracellular space] ⇌ Nickel [periplasm] | several | - | WP_076559535.1 | -
Nitrite transport via diffusion (extracellular to periplasm) | Nitrite [extracellular space] ⇌ Nitrite [periplasm] | several | - | WP_076559535.1 | -
Nitrate transport via diffusion (extracellular to periplasm) | Nitrate [extracellular space] ⇌ Nitrate [periplasm] | several | - | WP_076559535.1 | -
Octanoate transport via diffusion (extracellular to periplasm) | Octanoate (n-C8:0) [extracellular space] ⇌ Octanoate (n-C8:0) [periplasm] | several | - | - | -
Phosphate transport via diffusion (extracellular to periplasm) | Phosphate [extracellular space] ⇌ Phosphate [periplasm] | several | - | WP_076559535.1 | -
Pantothenate transport via diffusion (extracellular to periplasm) | (R)-Pantothenate [extracellular space] ⇌ (R)-Pantothenate [periplasm] | several | - | - | -
Propionate transport via diffusion | Propionate (n-C3:0) [extracellular space] ⇌ Propionate (n-C3:0) [periplasm] | several | - | WP_076559535.1 | -
L-proline transport via diffusion (extracellular to periplasm) | L-Proline [extracellular space] ⇌ L-Proline [periplasm] | several | - | - | -
Pyruvate transport via diffusion (extracellular to periplasm) | Pyruvate [extracellular space] ⇌ Pyruvate [periplasm] | several | - | WP_076559535.1 | -
Sulfate transport via diffusion (extracellular to periplasm) | Sulfate [extracellular space] ⇌ Sulfate [periplasm] | several | - | WP_076559535.1 | -
Sucrose transport transport via diffusion (extracellular to periplasm) | Sucrose [extracellular space] ⇌ Sucrose [periplasm] | several | - | - | -
Taurine transport via diffusion (extracellular to periplasm) | Taurine [extracellular space] ⇌ Taurine [periplasm] | several | - | WP_076559535.1 | -
Thymidine transport via diffusion (extracellular to periplasm) | Thymidine [extracellular space] ⇌ Thymidine [periplasm] | several | - | - | -
L-valine transport via diffusion (extracellular to periplasm) | L-Valine [extracellular space] ⇌ L-Valine [periplasm] | several | - | WP_076559535.1 | -
Zinc (Zn+2) transport via diffusion (extracellular to periplasm) | Zinc [extracellular space] ⇌ Zinc [periplasm] | several | - | WP_076559535.1 | -

Subsystem: Transport, Outer Membrane Porin